Organism: Petunia axillaris
Source: MapMan bin assignment (PLAZA 5.0)

Genes assigned to this bin (8):
Peaxi162Scf00826g00022, Peaxi162Scf00825g00024, Peaxi162Scf00724g00066, Peaxi162Scf00540g00425, Peaxi162Scf00540g00424, Peaxi162Scf00825g00022, Peaxi162Scf00825g00233, Peaxi162Scf00928g00033

MapMan bin: Multi-process regulation > circadian clock system > evening element regulation > Evening Complex (EC) > component ELF4
Identifier: 27.1.6.3.3
Parent bin: Multi-process regulation > circadian clock system > evening element regulation > Evening Complex (EC)
